Organism: Triticum turgidum
Source: MapMan bin assignment (PLAZA 5.0)

Genes assigned to this bin (4):
TRITD7Av1G188660 TRITD7Bv1G155710 TRITD1Av1G072230 TRITD1Bv1G070710

MapMan bin: Cell wall organisation > hemicellulose > heteromannan > modification and degradation > mannan O-acetyltransferase (MOAT)
Identifier: 21.2.3.2.1
Parent bin: Cell wall organisation > hemicellulose > heteromannan > modification and degradation
